AGORA2 Dechlorosoma suillum PS: Purine synthesis
Organism: Dechlorosoma suillum PS
12 reactions and 11 genes.

1. adenylsuccinate lyase, EC 4.3.2.2
   N6-(1,2-Dicarboxyethyl)-AMP <-> AMP + Fumarate  (cytosol)
   Genes: DSUI_RS16315

2. adenylosuccinate lyase, EC 4.3.2.2
   (S)-2-[5-Amino-1-(5-phospho-D-ribosyl)imidazole-4-carboxamido]succinate <-> 5-Amino-1-(5-Phospho-D-ribosyl)imidazole-4-carboxamide + Fumarate  (cytosol)
   Genes: DSUI_RS16315

3. Phosphoribosylaminoimidazolecarboxamide Formyltransferase, EC 2.1.2.3
   10-Formyltetrahydrofolate + 5-Amino-1-(5-Phospho-D-ribosyl)imidazole-4-carboxamide <-> 5-Formamido-1-(5-phospho-D-ribosyl)imidazole-4-carboxamide + 5,6,7,8-Tetrahydrofolate  (cytosol)
   Genes: DSUI_RS07775 and DSUI_RS07775

4. IMP Cyclohydrolase, EC 2.1.2.3, 3.5.4.10
   H2O + IMP <-> 5-Formamido-1-(5-phospho-D-ribosyl)imidazole-4-carboxamide  (cytosol)
   Genes: DSUI_RS07775 and DSUI_RS07775

5. Glutamine Phosphoribosyldiphosphate Amidotransferase, EC 2.4.2.14
   L-glutamine + H2O + 5-Phospho-alpha-D-ribose 1-diphosphate -> L-glutamate + Diphosphate + 5-Phospho-beta-D-ribosylamine  (cytosol)
   Genes: DSUI_RS15615

6. phosphoribosylglycinamide synthetase, EC 6.3.4.13
   ATP + Glycine + 5-Phospho-beta-D-ribosylamine -> ADP + N1-(5-Phospho-D-ribosyl)glycinamide + H+ + phosphate  (cytosol)
   Genes: DSUI_RS07780

7. phosphoribosylglycinamide formyltransferase, irreversible, EC 2.1.2.2
   10-Formyltetrahydrofolate + N1-(5-Phospho-D-ribosyl)glycinamide -> N2-Formyl-N1-(5-phospho-D-ribosyl)glycinamide + H+ + 5,6,7,8-Tetrahydrofolate  (cytosol)
   Genes: DSUI_RS07525

8. Phosphoribosylformylglycinamidine Synthase, EC 6.3.5.3
   ATP + N2-Formyl-N1-(5-phospho-D-ribosyl)glycinamide + L-glutamine + H2O -> ADP + 2-(Formamido)-N1-(5-phospho-D-ribosyl)acetamidine + L-glutamate + H+ + phosphate  (cytosol)
   Genes: DSUI_RS14145 and DSUI_RS14145 and unknown gene

9. phosphoribosylaminoimidazole synthase, EC 6.3.3.1
   ATP + 2-(Formamido)-N1-(5-phospho-D-ribosyl)acetamidine -> ADP + 5-amino-1-(5-phospho-D-ribosyl)imidazole + 2 H+ + phosphate  (cytosol)
   Genes: DSUI_RS07395

10. Phosphoribosylaminoimidazole carboxylase, EC 4.1.1.21
   5-amino-1-(5-phospho-D-ribosyl)imidazole + ATP + Bicarbonate -> 5-amino-1-(5-phospho-D-ribosyl)imidazole-4-carboxylate + ADP + H+ + phosphate  (cytosol)
   Genes: DSUI_RS00455 and DSUI_RS00460

11. phosphoribosylaminoimidazolesuccinocarboxamide synthase, EC 6.3.2.6
   5-amino-1-(5-phospho-D-ribosyl)imidazole-4-carboxylate + L-aspartate + ATP -> (S)-2-[5-Amino-1-(5-phospho-D-ribosyl)imidazole-4-carboxamido]succinate + ADP + H+ + phosphate  (cytosol)
   Genes: DSUI_RS00240

12. GAR transformylase-T, EC 2.1.2.-
   ATP + Formate + N1-(5-Phospho-D-ribosyl)glycinamide -> ADP + N2-Formyl-N1-(5-phospho-D-ribosyl)glycinamide + H+ + phosphate  (cytosol)
   Genes: DSUI_RS04840

Genes: DSUI_RS16315, DSUI_RS07775, DSUI_RS00455, DSUI_RS00460, DSUI_RS07525, DSUI_RS04840, DSUI_RS15615, DSUI_RS07780, DSUI_RS07395, DSUI_RS00240, DSUI_RS14145